1-deoxy-D-xylulose 5-phosphate biosynthesis in Pullulanibacillus pueri

Class: Metabolic intermediate biosynthesis. Proteins placed by automatic annotation (unreviewed entries).

Sub-pathway: 1-deoxy-D-xylulose 5-phosphate from D-glyceraldehyde 3-phosphate and pyruvate
Step 1 of 1: 1-deoxy-D-xylulose-5-phosphate synthase (EC 2.2.1.7). Genes: dxs (GCM10007096_14530, A0A8J2ZUK6)
  D-glyceraldehyde 3-phosphate + pyruvate + H(+) = 1-deoxy-D-xylulose 5-phosphate + CO2 [RHEA:12605]
